A KEGG organism pathway
Organism: Aeromonas simiae (Prokaryotes > Bacteria > other Gammaproteobacteria > Aeromonas)
Genes are placed on KEGG's reference pathway by orthology. The organism may not use every step.

## Reaction sequence 1
1. alpha-D-Glucose => alpha-D-Glucose 6-phosphate. ATP + alpha-D-Glucose <=> ADP + alpha-D-Glucose 6-phosphate (R01786, EC 2.7.1.2). Catalysed by glucokinase: FE240_06330. Alternatively: Polyphosphate + alpha-D-Glucose <=> Polyphosphate + alpha-D-Glucose 6-phosphate (R02189, EC 2.7.1.63). Catalysed by polyphosphate glucokinase: FE240_01340.
2. alpha-D-Glucose 6-phosphate <=> D-Fructose 6-phosphate (R13199, EC 5.3.1.9). Catalysed by glucose-6-phosphate isomerase: FE240_00390.
3. D-Fructose 6-phosphate => D-Fructose 1,6-bisphosphate. ATP + D-Fructose 6-phosphate <=> ADP + D-Fructose 1,6-bisphosphate (R00756, EC 2.7.1.11). Catalysed by 6-phosphofructokinase 1: pfkA (FE240_09445).
4. D-Fructose 1,6-bisphosphate <=> Glycerone phosphate + D-Glyceraldehyde 3-phosphate (R01068, EC 4.1.2.13). Catalysed by fructose-bisphosphate aldolase, class II: fbaA (FE240_13130).
5. Glycerone phosphate <=> D-Glyceraldehyde 3-phosphate. D-Glyceraldehyde 3-phosphate <=> Glycerone phosphate (R01015, EC 5.3.1.1). Catalysed by triosephosphate isomerase (TIM): FE240_09440.
6. D-Glyceraldehyde 3-phosphate <=> 3-Phospho-D-glyceroyl phosphate. D-Glyceraldehyde 3-phosphate + Orthophosphate + NAD+ <=> 3-Phospho-D-glyceroyl phosphate + NADH + H+ (R01061, EC 1.2.1.12). Catalysed by glyceraldehyde 3-phosphate dehydrogenase (phosphorylating): gap (FE240_03695), FE240_03725.
7. 3-Phospho-D-glyceroyl phosphate <=> 3-Phospho-D-glycerate. ATP + 3-Phospho-D-glycerate <=> ADP + 3-Phospho-D-glyceroyl phosphate (R01512, EC 2.7.2.3). Catalysed by phosphoglycerate kinase: FE240_13135.
8. 3-Phospho-D-glycerate <=> 2-Phospho-D-glycerate. 2-Phospho-D-glycerate <=> 3-Phospho-D-glycerate (R01518, EC 5.4.2.12). Catalysed by 2,3-bisphosphoglycerate-independent phosphoglycerate mutase: gpmM (FE240_00625).
9. 2-Phospho-D-glycerate <=> Phosphoenolpyruvate. 2-Phospho-D-glycerate <=> Phosphoenolpyruvate + H2O (R00658, EC 4.2.1.11). Catalysed by enolase 1/2/3: FE240_13465.
10. Phosphoenolpyruvate => Pyruvate. ATP + Pyruvate <=> ADP + Phosphoenolpyruvate (R00200, EC 2.7.1.40). Catalysed by pyruvate kinase: pyk (FE240_06320), pykF (FE240_11960).

## Reaction sequence 2
1. Oxaloacetate => Phosphoenolpyruvate. ATP + Oxaloacetate <=> ADP + Phosphoenolpyruvate + CO2 (R00341, EC 4.1.1.49). Catalysed by phosphoenolpyruvate carboxykinase (ATP): pckA (FE240_00450).
2. Phosphoenolpyruvate <=> 2-Phospho-D-glycerate. Reaction R00658 (FE240_13465), as in step 9 of reaction sequence 1.
3. 2-Phospho-D-glycerate <=> 3-Phospho-D-glycerate. Reaction R01518 (gpmM), as in step 8 of reaction sequence 1.
4. 3-Phospho-D-glycerate <=> 3-Phospho-D-glyceroyl phosphate. Reaction R01512 (FE240_13135), as in step 7 of reaction sequence 1.
5. 3-Phospho-D-glyceroyl phosphate <=> D-Glyceraldehyde 3-phosphate. Reaction R01061 (gap, FE240_03725), as in step 6 of reaction sequence 1.
6. D-Glyceraldehyde 3-phosphate <=> Glycerone phosphate. Reaction R01015 (FE240_09440), as in step 5 of reaction sequence 1.
7. Glycerone phosphate + D-Glyceraldehyde 3-phosphate <=> D-Fructose 1,6-bisphosphate. Reaction R01068 (fbaA), as in step 4 of reaction sequence 1.
8. D-Fructose 1,6-bisphosphate => D-Fructose 6-phosphate. D-Fructose 1,6-bisphosphate + H2O <=> D-Fructose 6-phosphate + Orthophosphate (R00762, EC 3.1.3.11). Catalysed by fructose-1,6-bisphosphatase II: glpX (FE240_16930); fructose-1,6-bisphosphatase I: FE240_07525.

## Reaction sequence 3
1. Pyruvate + Thiamin diphosphate => 2-(alpha-Hydroxyethyl)thiamine diphosphate. Pyruvate + Thiamin diphosphate <=> 2-(alpha-Hydroxyethyl)thiamine diphosphate + CO2 (R00014, EC 1.2.4.1). Catalysed by pyruvate dehydrogenase E1 component: aceE (FE240_14120).
2. 2-(alpha-Hydroxyethyl)thiamine diphosphate + Enzyme N6-(lipoyl)lysine <=> [Dihydrolipoyllysine-residue acetyltransferase] S-acetyldihydrolipoyllysine + Thiamin diphosphate (R03270, EC 1.2.4.1). Catalysed by pyruvate dehydrogenase E1 component: aceE.
3. [Dihydrolipoyllysine-residue acetyltransferase] S-acetyldihydrolipoyllysine <=> Acetyl-CoA + Enzyme N6-(dihydrolipoyl)lysine. Acetyl-CoA + Enzyme N6-(dihydrolipoyl)lysine <=> CoA + [Dihydrolipoyllysine-residue acetyltransferase] S-acetyldihydrolipoyllysine (R02569, EC 2.3.1.12). Catalysed by pyruvate dehydrogenase E2 component (dihydrolipoyllysine-residue acetyltransferase): aceF (FE240_14115).
Alternative to steps 1-3: Pyruvate => Acetyl-CoA. Pyruvate + CoA + NAD+ <=> Acetyl-CoA + CO2 + NADH + H+ (R00209, EC 1.2.1.104). Catalysed by pyruvate dehydrogenase E1 component: aceE; dihydrolipoyl dehydrogenase: lpdA (FE240_14110); pyruvate dehydrogenase E2 component (dihydrolipoyllysine-residue acetyltransferase): aceF. Alternatively: 2 Reduced ferredoxin + Acetyl-CoA + CO2 + 2 H+ <=> 2 Oxidized ferredoxin + Pyruvate + CoA (R01196, EC 1.2.7.1). Catalysed by pyruvate-ferredoxin/flavodoxin oxidoreductase: nifJ (FE240_12150). Alternatively: Pyruvate + CoA + Oxidized flavodoxin <=> Acetyl-CoA + CO2 + Reduced flavodoxin (R10866, EC 1.2.8.1). Catalysed by pyruvate-ferredoxin/flavodoxin oxidoreductase: nifJ.
4. Enzyme N6-(dihydrolipoyl)lysine <=> Enzyme N6-(lipoyl)lysine. Enzyme N6-(dihydrolipoyl)lysine + NAD+ <=> Enzyme N6-(lipoyl)lysine + NADH + H+ (R07618, EC 1.8.1.4). Catalysed by dihydrolipoyl dehydrogenase: lpdA.

## Further reactions
alpha-D-Glucose <=> beta-D-Glucose (R01602, EC 5.1.3.3). Catalysed by aldose 1-epimerase: FE240_16785.
beta-D-Glucose => beta-D-Glucose 6-phosphate. ATP + beta-D-Glucose <=> ADP + beta-D-Glucose 6-phosphate (R01600, EC 2.7.1.2). Catalysed by glucokinase: FE240_06330.
beta-D-Glucose => beta-D-Glucose 6-phosphate. Polyphosphate + beta-D-Glucose <=> Polyphosphate + beta-D-Glucose 6-phosphate (R02187, EC 2.7.1.63). Catalysed by polyphosphate glucokinase: FE240_01340.
alpha-D-Glucose 6-phosphate <=> beta-D-Glucose 6-phosphate (R02739, EC 5.1.3.15, 5.3.1.9). Catalysed by glucose-6-phosphate 1-epimerase: FE240_03690; glucose-6-phosphate isomerase: FE240_00390.
alpha-D-Glucose 6-phosphate <=> beta-D-Fructose 6-phosphate (R02740, EC 5.3.1.9). Catalysed by glucose-6-phosphate isomerase: FE240_00390.
Pyruvate <=> Phosphoenolpyruvate. ATP + Pyruvate + H2O <=> AMP + Phosphoenolpyruvate + Orthophosphate (R00199, EC 2.7.9.2). Catalysed by pyruvate, water dikinase: ppsA (FE240_07365).
Acetate => Acetyl-CoA. ATP + Acetate + CoA <=> AMP + Diphosphate + Acetyl-CoA (R00235, EC 6.2.1.1). Catalysed by acetyl-CoA synthetase: acs (FE240_04140).
Ethanol <=> Acetaldehyde. Ethanol + NAD+ <=> Acetaldehyde + NADH + H+ (R00754, EC 1.1.1.1). Catalysed by S-(hydroxymethyl)glutathione dehydrogenase / alcohol dehydrogenase: FE240_16635; acetaldehyde dehydrogenase / alcohol dehydrogenase: adhE (FE240_11395); alcohol dehydrogenase: yiaY (FE240_04975).
D-Glucose 1-phosphate <=> alpha-D-Glucose 6-phosphate (R00959, EC 5.4.2.2). Catalysed by phosphoglucomutase: FE240_05560.
D-Glucose => alpha-D-Glucose 6-phosphate. Protein N(pi)-phospho-L-histidine + D-Glucose <=> Protein histidine + alpha-D-Glucose 6-phosphate (R02738, EC 2.7.1.199). Catalysed by sugar PTS system EIIA component: FE240_04055; glucose PTS system EIICB or EIICBA component: ptsG (FE240_11750).
Salicin => Salicin 6-phosphate. Protein N(pi)-phospho-L-histidine + Salicin <=> Protein histidine + Salicin 6-phosphate (R04394, EC 2.7.1.-). Catalysed by sugar PTS system EIIA component: FE240_04055.
Salicin 6-phosphate => beta-D-Glucose 6-phosphate. Salicin 6-phosphate + H2O <=> Salicyl alcohol + beta-D-Glucose 6-phosphate (R05134, EC 3.2.1.86). Catalysed by 6-phospho-beta-glucosidase: FE240_04365, FE240_04850, FE240_06960.
Arbutin => Arbutin 6-phosphate. Protein N(pi)-phospho-L-histidine + Arbutin <=> Protein histidine + Arbutin 6-phosphate (R05132, EC 2.7.1.-). Catalysed by sugar PTS system EIIA component: FE240_04055.
Arbutin 6-phosphate => beta-D-Glucose 6-phosphate. Arbutin 6-phosphate + H2O <=> Hydroquinone + beta-D-Glucose 6-phosphate (R05133, EC 3.2.1.86). Catalysed by 6-phospho-beta-glucosidase: FE240_04365, FE240_04850, FE240_06960.

Name of this pathway: Glycolysis / Gluconeogenesis - Aeromonas simiae
KEGG pathway asim00010
Class: Metabolism > Carbohydrate metabolism

Glycolysis is the process of converting glucose into pyruvate and generating small amounts of ATP (energy) and NADH (reducing power). It is a central pathway that produces important precursor metabolites: six-carbon compounds of glucose-6P and fructose-6P and three-carbon compounds of glycerone-P, glyceraldehyde-3P, glycerate-3P, phosphoenolpyruvate, and pyruvate. Acetyl-CoA, another important precursor metabolite, is produced by oxidative decarboxylation of pyruvate. When the enzyme genes of this pathway are examined in completely sequenced genomes, the reaction steps of three-carbon compounds from glycerone-P to pyruvate form a conserved core module, which is found in almost all organisms and which sometimes contains operon structures in bacterial genomes. Gluconeogenesis is a synthesis pathway of glucose from noncarbohydrate precursors. It is essentially a reversal of glycolysis with minor variations of alternative paths.

## Modules complete in this genome
Glycolysis, core module involving three-carbon compounds (M00002)
Gluconeogenesis, oxaloacetate => fructose-6P (M00003)
Glycolysis (Embden-Meyerhof pathway), glucose => pyruvate (M00001)
Pyruvate oxidation, pyruvate => acetyl-CoA (M00307)
